A KEGG organism pathway
Organism: Methylobacter sp. S3L5C (Prokaryotes > Bacteria > other Gammaproteobacteria > Methylobacter)
Projected from a reference pathway through KEGG orthologs, so not all of it need apply to this organism.

Reaction sequence 1
1) Tetrahydrofolate <=> 5,10-Methylenetetrahydrofolate. 5,10-Methylenetetrahydrofolate + Glycine + H2O <=> Tetrahydrofolate + L-Serine (R00945, EC 2.1.2.1). Catalysed by glycine hydroxymethyltransferase: KKZ03_00290.
2) 5,10-Methylenetetrahydrofolate <=> 5,10-Methenyltetrahydrofolate. 5,10-Methylenetetrahydrofolate + NADP+ <=> 5,10-Methenyltetrahydrofolate + NADPH (R01220, EC 1.5.1.5). Catalysed by methylenetetrahydrofolate/methylenetetrahydromethanopterin dehydrogenase (NADP+): KKZ03_00280.
3) 5,10-Methenyltetrahydrofolate <=> 10-Formyltetrahydrofolate. 5,10-Methenyltetrahydrofolate + H2O <=> 10-Formyltetrahydrofolate + H+ (R01655, EC 3.5.4.9). Catalysed by methenyltetrahydrofolate cyclohydrolase: KKZ03_00545.
4) 10-Formyltetrahydrofolate <=> Tetrahydrofolate. Tetrahydrofolate + Formate + ATP <=> ADP + Orthophosphate + 10-Formyltetrahydrofolate (R00943, EC 6.3.4.3). Catalysed by formate--tetrahydrofolate ligase: KKZ03_00305.

Further reactions
  5-Methyltetrahydrofolate <=> Tetrahydrofolate. 5-Methyltetrahydrofolate + L-Homocysteine <=> Tetrahydrofolate + L-Methionine (R00946, EC 2.1.1.13). Catalysed by 5-methyltetrahydrofolate--homocysteine methyltransferase: metH (KKZ03_18050).
  Tetrahydrofolate <=> 5,10-Methylenetetrahydrofolate. [Protein]-S8-aminomethyldihydrolipoyllysine + Tetrahydrofolate <=> Dihydrolipoylprotein + 5,10-Methylenetetrahydrofolate + Ammonia (R04125, EC 2.1.2.10). Catalysed by glycine cleavage system T protein (aminomethyltransferase): gcvT (KKZ03_00580).
  5,10-Methylenetetrahydrofolate <=> Dihydrofolate. dUMP + 5,10-Methylenetetrahydrofolate <=> Dihydrofolate + dTMP (R02101, EC 2.1.1.45). Catalysed by thymidylate synthase: thyA (KKZ03_05245).
  Dihydrofolate <=> Tetrahydrofolate. Tetrahydrofolate + NAD+ <=> Dihydrofolate + NADH + H+ (R00936, EC 1.5.1.3). Catalysed by dihydrofolate reductase: KKZ03_03975.
  Dihydrofolate <=> Tetrahydrofolate. Tetrahydrofolate + NADP+ <=> Dihydrofolate + NADPH + H+ (R00939, EC 1.5.1.3). Catalysed by dihydrofolate reductase: KKZ03_03975.
  5,10-Methylenetetrahydrofolate => 5-Methyltetrahydrofolate. 5-Methyltetrahydrofolate + NAD+ <=> 5,10-Methylenetetrahydrofolate + NADH + H+ (R07168, EC 1.5.1.54). Catalysed by methylenetetrahydrofolate reductase (NADH): metF (KKZ03_01790).
  5,10-Methenyltetrahydrofolate => Folinic acid. Folinic acid <=> 5,10-Methenyltetrahydrofolate + H2O (R02300, EC 2.1.2.10). Catalysed by glycine cleavage system T protein (aminomethyltransferase): gcvT.
  10-Formyltetrahydrofolate => Tetrahydrofolate. L-Methionyl-tRNA + 10-Formyltetrahydrofolate <=> Tetrahydrofolate + N-Formylmethionyl-tRNA (R03940, EC 2.1.2.9). Catalysed by methionyl-tRNA formyltransferase: fmt (KKZ03_02340).
  10-Formyltetrahydrofolate <=> Tetrahydrofolate. 10-Formyltetrahydrofolate + 1-(5'-Phosphoribosyl)-5-amino-4-imidazolecarboxamide <=> Tetrahydrofolate + 1-(5'-Phosphoribosyl)-5-formamido-4-imidazolecarboxamide (R04560, EC 2.1.2.3). Catalysed by phosphoribosylaminoimidazolecarboxamide formyltransferase / IMP cyclohydrolase: purH (KKZ03_01705).
  Folate => Tetrahydrofolate. Tetrahydrofolate + 2 NAD+ <=> Folate + 2 NADH + 2 H+ (R00937, EC 1.5.1.3). Catalysed by dihydrofolate reductase: KKZ03_03975.
  Folate => Tetrahydrofolate. Tetrahydrofolate + 2 NADP+ <=> Folate + 2 NADPH + 2 H+ (R00940, EC 1.5.1.3). Catalysed by dihydrofolate reductase: KKZ03_03975.
  Folate <=> Dihydrofolate. Dihydrofolate + NAD+ <=> Folate + NADH + H+ (R02235, EC 1.5.1.3). Catalysed by dihydrofolate reductase: KKZ03_03975.
  Folate <=> Dihydrofolate. Dihydrofolate + NADP+ <=> Folate + NADPH + H+ (R02236, EC 1.5.1.3). Catalysed by dihydrofolate reductase: KKZ03_03975.

Compounds on the reference map, across all species
Tetrahydrofolate; 5,10-Methylenetetrahydrofolate; 10-Formyltetrahydrofolate; Dihydrofolate; 5-Methyltetrahydrofolate; 5,10-Methenyltetrahydrofolate; Folate; 5-Formiminotetrahydrofolate; Folinic acid

The pathway described above: One carbon pool by folate - Methylobacter sp. S3L5C
KEGG pathway mesl00670
Class: Metabolism > Metabolism of cofactors and vitamins

Modules complete in this genome
  Tetrahydrofolate biosynthesis, GTP => THF (M00126)
  C1-unit interconversion, prokaryotes (M00140)
  Glycine cleavage system (M00621)

Related pathways
  Folate biosynthesis
